UDP-alpha-D-xylose biosynthesis in Papaver somniferum

Class: Nucleotide-sugar biosynthesis. Proteins placed by automatic annotation (unreviewed entries).

Sub-pathway: UDP-alpha-D-xylose from UDP-alpha-D-glucuronate
Step 1 of 1: UDP-glucuronate decarboxylase (EC 4.1.1.35). Genes: C5167_000246 (A0A4Y7KVU9)
  UDP-alpha-D-glucuronate + H(+) = UDP-alpha-D-xylose + CO2 [RHEA:23916]

Not placed at a step:
Other members. Genes: C5167_020985 (A0A4Y7IYI1), C5167_011900 (A0A4Y7IZW5), C5167_000976 (A0A4Y7KU48), C5167_043315 (A0A4Y7L962)
